# Protein homeostasis > protein quality control > ER Quality Control (ERQC) machinery > BiP chaperone system > co-chaperone (ERdj7)

Organism: Solanum tuberosum
Source: MapMan bin assignment (PLAZA 5.0)

Genes assigned to this bin (1):
- LOC102583196 (chaperone protein dnaJ 50)

Identifier: 19.1.1.2.4
Parent bin: Protein homeostasis > protein quality control > ER Quality Control (ERQC) machinery > BiP chaperone system
